NAD(+) biosynthesis in Streptomyces liangshanensis

Class: Cofactor biosynthesis. Proteins placed by automatic annotation (unreviewed entries).

Sub-pathway: iminoaspartate from L-aspartate (oxidase route)
Step 1 of 1: L-aspartate oxidase (EC 1.4.3.16). Genes: HA039_14660 (A0A6G9H8T0)
  L-aspartate + O2 = iminosuccinate + H2O2 [RHEA:25876]

Sub-pathway: nicotinate D-ribonucleotide from nicotinate
Step 1 of 1: nicotinate phosphoribosyltransferase (EC 6.3.4.21). Genes: HA039_22100 (A0A6G9H2V1)
  5-phospho-alpha-D-ribose 1-diphosphate + nicotinate + ATP + H2O = nicotinate beta-D-ribonucleotide + ADP + phosphate + diphosphate [RHEA:36163]

Sub-pathway: quinolinate from L-kynurenine
Step 2 of 3: kynureninase (EC 3.7.1.3). Genes: kynU (HA039_15630, A0A6G9GZR8)
  L-kynurenine + H2O = anthranilate + L-alanine + H(+) [RHEA:16813]
  3-hydroxy-L-kynurenine + H2O = 3-hydroxyanthranilate + L-alanine + H(+) [RHEA:25143]

Sub-pathway: quinolinate from iminoaspartate
Step 1 of 1: quinolinate synthase (EC 2.5.1.72). Genes: nadA (HA039_25290, A0A6G9H3N3)
  iminosuccinate + dihydroxyacetone phosphate = quinolinate + phosphate + 2 H2O + H(+) [RHEA:25888]

Sub-pathway: nicotinate D-ribonucleotide from quinolinate
Step 1 of 1: nicotinate-nucleotide diphosphorylase (carboxylating) (EC 2.4.2.19). Genes: HA039_14655 (A0A6G9GYQ5)
  nicotinate beta-D-ribonucleotide + CO2 + diphosphate = quinolinate + 5-phospho-alpha-D-ribose 1-diphosphate + 2 H(+) [RHEA:12733]

Sub-pathway: deamido-NAD(+) from nicotinate D-ribonucleotide
Step 1 of 1: nicotinate-nucleotide adenylyltransferase (EC 2.7.7.18). Genes: nadD (HA039_23590, A0A6G9H2Y6)
  nicotinate beta-D-ribonucleotide + ATP + H(+) = deamido-NAD(+) + diphosphate [RHEA:22860]

Sub-pathway: NAD(+) from deamido-NAD(+) (L-Gln route)
Step 1 of 1: NAD(+) synthase (glutamine-hydrolyzing) (EC 6.3.5.1). Genes: nadE (HA039_24865, A0A6G9H9D4)
  deamido-NAD(+) + L-glutamine + ATP + H2O = L-glutamate + AMP + diphosphate + NAD(+) + H(+) [RHEA:24384]
